Isopentenyl diphosphate biosynthesis via DXP pathway in Propionispora hippei DSM 15287

Class: Isoprenoid biosynthesis. Proteins placed by automatic annotation (unreviewed entries).

Sub-pathway: isopentenyl diphosphate from 1-deoxy-D-xylulose 5-phosphate
Step 1 of 6: 1-deoxy-D-xylulose-5-phosphate reductoisomerase (EC 1.1.1.267). Genes: dxr (SAMN02745170_02790, A0A1M6K8H5)
  2-C-methyl-D-erythritol 4-phosphate + NADP(+) = 1-deoxy-D-xylulose 5-phosphate + NADPH + H(+) [RHEA:13717]
Step 2 of 6: 2-C-methyl-D-erythritol 4-phosphate cytidylyltransferase (EC 2.7.7.60). Genes: ispD (SAMN02745170_03276, A0A1M6M001)
  2-C-methyl-D-erythritol 4-phosphate + CTP + H(+) = 4-CDP-2-C-methyl-D-erythritol + diphosphate [RHEA:13429]
Step 3 of 6: 4-(cytidine 5'-diphospho)-2-C-methyl-D-erythritol kinase (EC 2.7.1.148). Genes: ispE (SAMN02745170_00461, A0A1M6BN91)
  4-CDP-2-C-methyl-D-erythritol + ATP = 4-CDP-2-C-methyl-D-erythritol 2-phosphate + ADP + H(+) [RHEA:18437]
Step 4 of 6: 2-C-methyl-D-erythritol 2,4-cyclodiphosphate synthase (EC 4.6.1.12); 2-C-methyl-D-erythritol 4-phosphate cytidylyltransferase (EC 2.7.7.60). Genes: ispDF (SAMN02745170_03275, A0A1M6M042)
  4-CDP-2-C-methyl-D-erythritol 2-phosphate = 2-C-methyl-D-erythritol 2,4-cyclic diphosphate + CMP [RHEA:23864]
  2-C-methyl-D-erythritol 4-phosphate + CTP + H(+) = 4-CDP-2-C-methyl-D-erythritol + diphosphate [RHEA:13429]
Step 5 of 6: (E)-4-hydroxy-3-methylbut-2-enyl-diphosphate synthase (flavodoxin) (EC 1.17.7.3). Genes: ispG (SAMN02745170_00859, A0A1M6D6J5)
  (2E)-4-hydroxy-3-methylbut-2-enyl diphosphate + oxidized [flavodoxin] + H2O + 2 H(+) = 2-C-methyl-D-erythritol 2,4-cyclic diphosphate + reduced [flavodoxin] [RHEA:43604]
Step 6 of 6: 4-hydroxy-3-methylbut-2-enyl diphosphate reductase (EC 1.17.7.4). Genes: ispH (SAMN02745170_03643, A0A1M6N2Y4)
  isopentenyl diphosphate + 2 oxidized [2Fe-2S]-[ferredoxin] + H2O = (2E)-4-hydroxy-3-methylbut-2-enyl diphosphate + 2 reduced [2Fe-2S]-[ferredoxin] + 2 H(+) [RHEA:24488]
  dimethylallyl diphosphate + 2 oxidized [2Fe-2S]-[ferredoxin] + H2O = (2E)-4-hydroxy-3-methylbut-2-enyl diphosphate + 2 reduced [2Fe-2S]-[ferredoxin] + 2 H(+) [RHEA:24825]
